A KEGG organism pathway
Organism: Sciurus carolinensis (gray squirrel) (Eukaryotes > Animals > Mammals > Rodents)
The steps and any description are KEGG's general ones. This genome's genes are matched to them by orthology.

Genes
- Pop1 (124966881): ribonucleases P/MRP protein subunit POP1-like [K01164; EC 3.1.26.5]
- 124973237: 18S ribosomal RNA [K01979]
- 124973232: large subunit 5.8S ribosomal RNA [K01986]
- Csnk2a2 (124966476): LOW QUALITY PROTEIN: casein kinase II subunit alpha'-like [K03097; EC 2.7.11.1]
- Csnk2a1 (124976114): LOW QUALITY PROTEIN: casein kinase II subunit alpha-like [K03097; EC 2.7.11.1]
- Csnk2b (124989016): casein kinase II subunit beta [K03115]
- Eif6 (124975504): translation initiation factor 6 [K03264]
- Pop5 (124990954): ribonuclease P/MRP protein subunit POP5 [K03537; EC 3.1.26.5]
- Pop4 (124967633): ribonuclease P protein subunit p29 isoform X1 [K03538; EC 3.1.26.5]
- Rpp30 (124985947): ribonuclease P protein subunit p30 [K03539; EC 3.1.26.5]
- Drosha (124986846): ribonuclease 3 isoform X1 [K03685; EC 3.1.26.3]
- Riok1 (124988639): serine/threonine-protein kinase RIO1 isoform X1 [K07178; EC 2.7.11.1]
- Riok2 (124987597): serine/threonine-protein kinase RIO2 [K07179; EC 2.7.11.1]
- Nmd3 (124993267): 60S ribosomal export protein NMD3 [K07562]
- Ran (124991882): GTP-binding nuclear protein Ran [K07936]
- Rcl1 (124964875): RNA 3'-terminal phosphate cyclase-like protein [K11108]
- Gar1 (124994477): H/ACA ribonucleoprotein complex subunit 1 [K11128]
- Nhp2 (124987251): H/ACA ribonucleoprotein complex subunit 2 [K11129]
- Nop10 (124977842): H/ACA ribonucleoprotein complex subunit 3 [K11130]
- Dkc1 (124971874): H/ACA ribonucleoprotein complex subunit 4 [K11131; EC 5.4.99.-]
- Nob1 (124966883): RNA-binding protein NOB1 [K11883]
- Xrn1 (124992546): 5'-3' exoribonuclease 1 [K12618; EC 3.1.13.-]
- Xrn2 (124976899): 5'-3' exoribonuclease 2 isoform X1 [K12619; EC 3.1.13.-]
- Snu13 (124983179): U4/U6 small nuclear ribonucleoprotein SNU13 [K12845]
- Rexo2 (124960653): oligoribonuclease [K13288; EC 3.1.-.-]
- Nxf1 (124958414): nuclear RNA export factor [K14284]
- 124971571: nuclear RNA export factor [K14284]
- 124971577: nuclear RNA export factor [K14284]
- Nxf3 (124971583): nuclear RNA export factor [K14284]
- 124972280: nuclear RNA export factor [K14284]
- 124972282: nuclear RNA export factor [K14284]
- Nxt2 (124971600): NTF2-related export protein 1/2 [K14285]
- Nxt1 (124977508): NTF2-related export protein 1/2 [K14285]
- Xpo1 (124963113): exportin-1 [K14290]
- 124981603: small nucleolar RNA U3 [K14483]
- 124984139: small nucleolar RNA U3 [K14483]
- Nat10 (124960375): N-acetyltransferase 10 [K14521; EC 2.3.1.-]
- Rpp38 (124961788): ribonuclease P protein subunit p38-like [K14523; EC 3.1.26.5]
- 124961965: ribonuclease P protein subunit p38-like [K14523; EC 3.1.26.5]
- Rpp25l (124964865): ribonuclease P protein subunit p25-like protein [K14525; EC 3.1.26.5]
- Rpp25 (124977061): ribonuclease P protein subunit p25 [K14525; EC 3.1.26.5]
- Pop7 (124970384): ribonuclease P protein subunit p20 [K14527; EC 3.1.26.5]
- Rpp40 (124989661): ribonuclease P protein subunit p40 isoform X1 [K14530; EC 3.1.26.5]
- Efl1 (124971070): ribosome assembly protein 1 [K14536; EC 3.6.5.-]
- Gnl2 (124958793): nuclear GTP-binding protein [K14537]
- Lsg1 (124993318): large subunit GTPase 1 [K14539; EC 3.6.1.-]
- Nol6 (124964989): U3 small nucleolar RNA-associated protein 22 [K14544]
- Rrp7a (124983270): ribosomal RNA-processing protein 7 [K14545]
- Wdr43 (124963319): U3 small nucleolar RNA-associated protein 5 [K14546]
- Utp4 (124966506): U3 small nucleolar RNA-associated protein 4 [K14548]
- Utp15 (124987652): U3 small nucleolar RNA-associated protein 15 [K14549]
- Heatr1 (124962128): U3 small nucleolar RNA-associated protein 10 [K14550]
- Wdr75 (124980854): NET1-associated nuclear protein 1 (U3 small nucleolar RNA-associated protein 17) [K14552]
- Utp18 (124978840): U3 small nucleolar RNA-associated protein 18 [K14553]
- Wdr36 (124987482): U3 small nucleolar RNA-associated protein 21 [K14554]
- Tbl3 (124970163): U3 small nucleolar RNA-associated protein 13 [K14555]
- Wdr3 (124976898): U3 small nucleolar RNA-associated protein 12 [K14556]
- Utp6 (124981349): U3 small nucleolar RNA-associated protein 6 [K14557]
- Pwp2 (124992451): periodic tryptophan protein 2 [K14558]
- Mphosph10 (124978015): U3 small nucleolar ribonucleoprotein protein MPP10 [K14559]
- Imp3 (124977306): U3 small nucleolar ribonucleoprotein protein IMP3 [K14560]
- Imp4 (124980073): U3 small nucleolar ribonucleoprotein protein IMP4 [K14561]
- Tcof1 (124987419): Treacher Collins syndrome protein [K14562]
- Fbl (124967014): rRNA 2'-O-methyltransferase fibrillarin [K14563; EC 2.1.1.-]
- Nop56 (124977699): nucleolar protein 56 [K14564]
- Nop58 (124980308): nucleolar protein 58 [K14565]
- Fcf1 (124977101): U3 small nucleolar RNA-associated protein 24 [K14566]
- Utp14a (124971943): U3 small nucleolar RNA-associated protein 14 [K14567]
- Emg1 (124981993): ribosomal RNA small subunit methyltransferase NEP1 isoform X1 [K14568; EC 2.1.1.260]
- Bms1 (124985194): ribosome biogenesis protein BMS1 [K14569]
- Nvl (124962230): ribosome biogenesis ATPase [K14571]
- Mdn1 (124988402): midasin [K14572]
- Rbm28 (124990535): nucleolar protein 4 [K14573]
- Sbds (124970809): ribosome maturation protein SDO1 [K14574]
- Afg2a (124994487): ATPase family protein 2 homolog isoform X1 [K14575]
- Ak6 (124986807): adenylate kinase isoenzyme 6 [K18532; EC 2.7.4.3]

Name of this pathway: Ribosome biogenesis in eukaryotes - Sciurus carolinensis (gray squirrel)
KEGG pathway ncar03008
Class: Genetic Information Processing > Translation

Ribosomes are the cellular factories responsible for making proteins. In eukaryotes, ribosome biogenesis involves the production and correct assembly of four rRNAs and about 80 ribosomal proteins. It requires hundreds of factors not present in the mature particle. In the absence of these proteins, ribosome biogenesis is stalled and cell growth is terminated even under optimal growth conditions. The primary pre-rRNA transcript is assembled into the 90S pre-ribosome, which contains both 40S and 60S assembly factors. Within this complex, the pre-rRNA is cleaved. pre-60S ribosomes are subjected to several sequential processing steps in the nucleoplasm involving numerous assembly intermediates before it is exported to the cytoplasm and matured into the 60S ribosomal subunit. The pre-40S ribosome is matured to the small ribosomal subunit in the cytoplasm by cleavage.
